Valine, leucine and isoleucine degradation - Streptomyces alfalfae
KEGG pathway ssia00280
Organism: Streptomyces alfalfae (Prokaryotes > Bacteria > Actinomycetota > Streptomyces)
Derived from the reference map by orthology, which does not show that the pathway is active here.
Class: Metabolism > Amino acid metabolism

Propanoyl-CoA metabolism, propanoyl-CoA => succinyl-CoA (module M00741, complete in this genome)
Step 1: Propanoyl-CoA => (S)-Methylmalonyl-CoA. ATP + Propanoyl-CoA + HCO3- <=> ADP + Orthophosphate + (S)-Methylmalonyl-CoA (R01859, EC 6.4.1.3). Catalysed by propionyl-CoA carboxylase beta subunit: A7J05_00455, A7J05_36280; acetyl-CoA/propionyl-CoA/long-chain acyl-CoA carboxylase, biotin carboxylase, biotin carboxyl carrier protein: A7J05_14010; propionyl-CoA/long-chain acyl-CoA carboxylase carboxyl transferase subunit: A7J05_13990; acyl-CoA carboxylase epsilon subunit: A7J05_13995.
Step 2: (S)-Methylmalonyl-CoA <=> (R)-Methylmalonyl-CoA. (R)-Methylmalonyl-CoA <=> (S)-Methylmalonyl-CoA (R02765, EC 5.1.99.1). Catalysed by methylmalonyl-CoA/ethylmalonyl-CoA epimerase: A7J05_11855.
Step 3: (R)-Methylmalonyl-CoA <=> Succinyl-CoA (R00833, EC 5.4.99.2). Catalysed by methylmalonyl-CoA mutase: A7J05_32005, A7J05_32010.

Leucine degradation, leucine => acetoacetate + acetyl-CoA (module M00036, partly present)
Step 1: L-Leucine <=> 4-Methyl-2-oxopentanoate. L-Leucine + 2-Oxoglutarate <=> 4-Methyl-2-oxopentanoate + L-Glutamate (R01090, EC 2.6.1.42). Catalysed by branched-chain amino acid aminotransferase: A7J05_03120, A7J05_11205, A7J05_29365.
Step 2: 4-Methyl-2-oxopentanoate + Enzyme N6-(lipoyl)lysine => [Dihydrolipoyllysine-residue (2-methylpropanoyl)transferase] S-(3-methylbutanoyl)dihydrolipoyllysine. 4-Methyl-2-oxopentanoate + Thiamin diphosphate <=> 3-Methyl-1-hydroxybutyl-ThPP + CO2 (R07601, EC 1.2.4.4). Catalysed by 2-oxoisovalerate dehydrogenase E1 component subunit alpha: A7J05_17615, A7J05_17685; 2-oxoisovalerate dehydrogenase E1 component subunit beta: A7J05_17610, A7J05_17680. Then: 3-Methyl-1-hydroxybutyl-ThPP + Enzyme N6-(lipoyl)lysine <=> [Dihydrolipoyllysine-residue (2-methylpropanoyl)transferase] S-(3-methylbutanoyl)dihydrolipoyllysine + Thiamin diphosphate (R07602, EC 1.2.4.4). Catalysed by 2-oxoisovalerate dehydrogenase E1 component subunit alpha: A7J05_17615, A7J05_17685; 2-oxoisovalerate dehydrogenase E1 component subunit beta: A7J05_17610, A7J05_17680.
Step 3: [Dihydrolipoyllysine-residue (2-methylpropanoyl)transferase] S-(3-methylbutanoyl)dihydrolipoyllysine => 3-Methylbutanoyl-CoA + Enzyme N6-(dihydrolipoyl)lysine. 3-Methylbutanoyl-CoA + Enzyme N6-(dihydrolipoyl)lysine <=> CoA + [Dihydrolipoyllysine-residue (2-methylpropanoyl)transferase] S-(3-methylbutanoyl)dihydrolipoyllysine (R04097, EC 2.3.1.168). Catalysed by 2-oxoisovalerate dehydrogenase E2 component (dihydrolipoyl transacylase): A7J05_17605, A7J05_17675.
Step 4: Enzyme N6-(dihydrolipoyl)lysine => Enzyme N6-(lipoyl)lysine. Enzyme N6-(dihydrolipoyl)lysine + NAD+ <=> Enzyme N6-(lipoyl)lysine + NADH + H+ (R07618, EC 1.8.1.4). Catalysed by dihydrolipoyl dehydrogenase: A7J05_25980, A7J05_32305.
Step 5: From the product of step 3: 3-Methylbutanoyl-CoA => 3-Methylcrotonyl-CoA. 3-Methylbutanoyl-CoA + FAD <=> 3-Methylcrotonyl-CoA + FADH2 (R04095, EC 1.3.8.7). Catalysed by acyl-CoA dehydrogenase: A7J05_03795, A7J05_33345, A7J05_34605.
Step 6: 3-Methylcrotonyl-CoA => 3-Methylglutaconyl-CoA. ATP + 3-Methylcrotonyl-CoA + HCO3- <=> ADP + Orthophosphate + 3-Methylglutaconyl-CoA (R04138, EC 6.4.1.4). Catalysed by 3-methylcrotonyl-CoA carboxylase alpha subunit: A7J05_23375; 3-methylcrotonyl-CoA carboxylase beta subunit: A7J05_23380.
Step 7: 3-Methylglutaconyl-CoA <=> (S)-3-Hydroxy-3-methylglutaryl-CoA. Reaction R02085. No gene is listed for this step.
Step 8: (S)-3-Hydroxy-3-methylglutaryl-CoA => Acetoacetate. (S)-3-Hydroxy-3-methylglutaryl-CoA <=> Acetyl-CoA + Acetoacetate (R01360, EC 4.1.3.4). Catalysed by hydroxymethylglutaryl-CoA lyase: A7J05_23370.

Further reactions
  3-Methyl-2-oxobutanoic acid + Thiamin diphosphate => 2-Methyl-1-hydroxypropyl-ThPP. 3-Methyl-2-oxobutanoic acid + Thiamin diphosphate <=> 2-Methyl-1-hydroxypropyl-ThPP + CO2 (R07599, EC 1.2.4.4). Catalysed by 2-oxoisovalerate dehydrogenase E1 component subunit alpha: A7J05_17615, A7J05_17685; 2-oxoisovalerate dehydrogenase E1 component subunit beta: A7J05_17610, A7J05_17680.
  2-Methyl-1-hydroxypropyl-ThPP + Enzyme N6-(lipoyl)lysine <=> [Dihydrolipoyllysine-residue (2-methylpropanoyl)transferase] S-(2-methylpropanoyl)dihydrolipoyllysine + Thiamin diphosphate (R07600, EC 1.2.4.4). Catalysed by 2-oxoisovalerate dehydrogenase E1 component subunit alpha: A7J05_17615, A7J05_17685; 2-oxoisovalerate dehydrogenase E1 component subunit beta: A7J05_17610, A7J05_17680.
  (S)-3-Methyl-2-oxopentanoic acid + Thiamin diphosphate => 2-Methyl-1-hydroxybutyl-ThPP. (S)-3-Methyl-2-oxopentanoic acid + Thiamin diphosphate <=> 2-Methyl-1-hydroxybutyl-ThPP + CO2 (R07603, EC 1.2.4.4). Catalysed by 2-oxoisovalerate dehydrogenase E1 component subunit alpha: A7J05_17615, A7J05_17685; 2-oxoisovalerate dehydrogenase E1 component subunit beta: A7J05_17610, A7J05_17680.
  Enzyme N6-(lipoyl)lysine + 2-Methyl-1-hydroxybutyl-ThPP => [Dihydrolipoyllysine-residue (2-methylpropanoyl)transferase] S-(2-methylbutanoyl)dihydrolipoyllysine + Thiamin diphosphate. 2-Methyl-1-hydroxybutyl-ThPP + Enzyme N6-(lipoyl)lysine <=> [Dihydrolipoyllysine-residue (2-methylpropanoyl)transferase] S-(2-methylbutanoyl)dihydrolipoyllysine + Thiamin diphosphate (R07604, EC 1.2.4.4). Catalysed by 2-oxoisovalerate dehydrogenase E1 component subunit alpha: A7J05_17615, A7J05_17685; 2-oxoisovalerate dehydrogenase E1 component subunit beta: A7J05_17610, A7J05_17680.
  [Dihydrolipoyllysine-residue (2-methylpropanoyl)transferase] S-(2-methylbutanoyl)dihydrolipoyllysine => (S)-2-Methylbutanoyl-CoA + Enzyme N6-(dihydrolipoyl)lysine. (S)-2-Methylbutanoyl-CoA + Enzyme N6-(dihydrolipoyl)lysine <=> CoA + [Dihydrolipoyllysine-residue (2-methylpropanoyl)transferase] S-(2-methylbutanoyl)dihydrolipoyllysine (R03174, EC 2.3.1.168). Catalysed by 2-oxoisovalerate dehydrogenase E2 component (dihydrolipoyl transacylase): A7J05_17605, A7J05_17675.
  (S)-2-Methylbutanoyl-CoA => 2-Methylbut-2-enoyl-CoA. (S)-2-Methylbutanoyl-CoA + Acceptor <=> 2-Methylbut-2-enoyl-CoA + Reduced acceptor (R03172, EC 1.3.8.5, 1.3.8.7). Catalysed by acyl-CoA dehydrogenase: A7J05_03795, A7J05_33345, A7J05_34605; short-chain 2-methylacyl-CoA dehydrogenase: A7J05_23365.
  2-Methylbut-2-enoyl-CoA => (2S,3S)-3-Hydroxy-2-methylbutanoyl-CoA. (2S,3S)-3-Hydroxy-2-methylbutanoyl-CoA <=> 2-Methylbut-2-enoyl-CoA + H2O (R04204, EC 4.2.1.17). Catalysed by enoyl-CoA hydratase: A7J05_11550; 3-hydroxyacyl-CoA dehydrogenase / enoyl-CoA hydratase / 3-hydroxybutyryl-CoA epimerase: A7J05_05270.
  (2S,3S)-3-Hydroxy-2-methylbutanoyl-CoA <=> 2-Methylacetoacetyl-CoA. (2S,3S)-3-Hydroxy-2-methylbutanoyl-CoA + NAD+ <=> 2-Methylacetoacetyl-CoA + NADH + H+ (R04203, EC 1.1.1.35). Catalysed by 3-hydroxyacyl-CoA dehydrogenase / enoyl-CoA hydratase / 3-hydroxybutyryl-CoA epimerase: A7J05_05270.
  2-Methylacetoacetyl-CoA => Propanoyl-CoA + Acetyl-CoA. Propanoyl-CoA + Acetyl-CoA <=> CoA + 2-Methylacetoacetyl-CoA (R00927, EC 2.3.1.16). Catalysed by acetyl-CoA acyltransferase: A7J05_05490, A7J05_08885, A7J05_25225, A7J05_25330.
  Acetyl-CoA <=> Acetoacetyl-CoA. 2 Acetyl-CoA <=> CoA + Acetoacetyl-CoA (R00238, EC 2.3.1.16, 2.3.1.9). Catalysed by acetyl-CoA C-acetyltransferase: A7J05_05490, A7J05_25225, A7J05_03635, A7J05_05275, A7J05_11850, A7J05_21315; acetyl-CoA acyltransferase: A7J05_05490, A7J05_08885, A7J05_25225, A7J05_25330.
  [Dihydrolipoyllysine-residue (2-methylpropanoyl)transferase] S-(2-methylpropanoyl)dihydrolipoyllysine => 2-Methylpropanoyl-CoA + Enzyme N6-(dihydrolipoyl)lysine. 2-Methylpropanoyl-CoA + Enzyme N6-(dihydrolipoyl)lysine <=> CoA + [Dihydrolipoyllysine-residue (2-methylpropanoyl)transferase] S-(2-methylpropanoyl)dihydrolipoyllysine (R02662, EC 2.3.1.168). Catalysed by 2-oxoisovalerate dehydrogenase E2 component (dihydrolipoyl transacylase): A7J05_17605, A7J05_17675.
  2-Methylpropanoyl-CoA => 2-Methylprop-2-enoyl-CoA. 2-Methylpropanoyl-CoA + Acceptor <=> 2-Methylprop-2-enoyl-CoA + Reduced acceptor (R02661, EC 1.3.8.5, 1.3.8.7). Catalysed by acyl-CoA dehydrogenase: A7J05_03795, A7J05_33345, A7J05_34605; short-chain 2-methylacyl-CoA dehydrogenase: A7J05_23365.
  2-Methylprop-2-enoyl-CoA => (S)-3-Hydroxyisobutyryl-CoA. 2-Methylprop-2-enoyl-CoA + H2O <=> (S)-3-Hydroxyisobutyryl-CoA (R04224, EC 4.2.1.17). Catalysed by enoyl-CoA hydratase: A7J05_11550; 3-hydroxyacyl-CoA dehydrogenase / enoyl-CoA hydratase / 3-hydroxybutyryl-CoA epimerase: A7J05_05270.
  (S)-Methylmalonate semialdehyde => Methylmalonate. (S)-Methylmalonate semialdehyde + NAD+ + H2O <=> Methylmalonate + NADH + H+ (R03869, EC 1.2.1.3). Catalysed by aldehyde dehydrogenase (NAD+): A7J05_14060, A7J05_16370, A7J05_25265, A7J05_28430, A7J05_31765.
  Methylmalonate => (R)-Methylmalonyl-CoA. Methylmalonate + CoA + ATP <=> (R)-Methylmalonyl-CoA + AMP + Diphosphate (R03383, EC 6.2.1.-). Catalysed by malonyl-CoA/methylmalonyl-CoA synthetase: A7J05_24785, A7J05_33745.
  3-Methylcrotonyl-CoA <=> 3-Hydroxyisovaleryl-CoA. 3-Hydroxyisovaleryl-CoA <=> 3-Methylcrotonyl-CoA + H2O (R04137, EC 4.2.1.17). Catalysed by enoyl-CoA hydratase: A7J05_11550; 3-hydroxyacyl-CoA dehydrogenase / enoyl-CoA hydratase / 3-hydroxybutyryl-CoA epimerase: A7J05_05270.
  Acetoacetate => Acetoacetyl-CoA. ATP + Acetoacetate + CoA <=> AMP + Diphosphate + Acetoacetyl-CoA (R01357, EC 6.2.1.16). Catalysed by acetoacetyl-CoA synthetase: A7J05_30095.
  L-Valine <=> 3-Methyl-2-oxobutanoic acid. L-Valine + 2-Oxoglutarate <=> 3-Methyl-2-oxobutanoic acid + L-Glutamate (R01214, EC 2.6.1.42). Catalysed by branched-chain amino acid aminotransferase: A7J05_03120, A7J05_11205, A7J05_29365.
  L-Valine <=> 3-Methyl-2-oxobutanoic acid. L-Valine + H2O + NAD+ <=> 3-Methyl-2-oxobutanoic acid + Ammonia + NADH + H+ (R01434, EC 1.4.1.23). Catalysed by valine dehydrogenase (NAD+): A7J05_18770.
  2-Methyl-3-oxopropanoate => Propanoyl-CoA. 2-Methyl-3-oxopropanoate + CoA + NAD+ <=> Propanoyl-CoA + CO2 + NADH + H+ (R00922, EC 1.2.1.27). Catalysed by malonate-semialdehyde dehydrogenase (acetylating) / methylmalonate-semialdehyde dehydrogenase: A7J05_23570.
  L-Isoleucine <=> (S)-3-Methyl-2-oxopentanoic acid. L-Isoleucine + 2-Oxoglutarate <=> (S)-3-Methyl-2-oxopentanoic acid + L-Glutamate (R02199, EC 2.6.1.42). Catalysed by branched-chain amino acid aminotransferase: A7J05_03120, A7J05_11205, A7J05_29365.
  L-3-Aminoisobutanoate <=> (S)-Methylmalonate semialdehyde. L-3-Aminoisobutanoate + 2-Oxoglutarate <=> (S)-Methylmalonate semialdehyde + L-Glutamate (R04188, EC 2.6.1.22). Catalysed by 4-aminobutyrate aminotransferase / (S)-3-amino-2-methylpropionate transaminase / 5-aminovalerate transaminase: A7J05_10570.

Modules complete in this genome
  Propanoyl-CoA metabolism, propanoyl-CoA => succinyl-CoA (M00741)
